L-valine degradation in Latimeria chalumnae

Class: Amino-acid degradation. Proteins placed by automatic annotation (unreviewed entries).

Member: 3-hydroxyisobutyrate dehydrogenase (EC 1.1.1.31). Genes: HIBADHB (H3A4B7)
  3-hydroxy-2-methylpropanoate + NAD(+) = 2-methyl-3-oxopropanoate + NADH + H(+) [RHEA:17681]
Member: 3-hydroxyisobutyryl-CoA hydrolase (EC 3.1.2.4). Genes: HIBCH (H3B676)
  3-hydroxy-2-methylpropanoyl-CoA + H2O = 3-hydroxy-2-methylpropanoate + CoA + H(+) [RHEA:20888]
